Menaquinone biosynthesis in Gordonia insulae

Class: Quinol/quinone metabolism. Proteins placed by automatic annotation (unreviewed entries).

Sub-pathway: menaquinol from 1,4-dihydroxy-2-naphthoate
Step 1 of 2: 1,4-dihydroxy-2-naphthoate polyprenyltransferase (EC 2.5.1.74). Genes: menA (D7316_04660, A0A3G8JSJ3)
  an all-trans-polyprenyl diphosphate + 1,4-dihydroxy-2-naphthoate + H(+) = a 2-demethylmenaquinol + CO2 + diphosphate [RHEA:26478]
Step 2 of 2: demethylmenaquinone methyltransferase (EC 2.1.1.163). Genes: menG_4 (D7316_04764, A0A3G8JSR1)
  a 2-demethylmenaquinol + S-adenosyl-L-methionine = a menaquinol + S-adenosyl-L-homocysteine + H(+) [RHEA:42640]

Not placed at a step:
Member: 2-succinyl-5-enolpyruvyl-6-hydroxy-3-cyclohexene-1-carboxylic-acid synthase (EC 2.2.1.9). Genes: menD (D7316_04759, A0A3G8JTF1)
  isochorismate + 2-oxoglutarate + H(+) = 5-enolpyruvoyl-6-hydroxy-2-succinyl-cyclohex-3-ene-1-carboxylate + CO2 [RHEA:25593]
Member: 1,4-dihydroxy-2-naphthoyl-CoA synthase (EC 4.1.3.36). Genes: menB_1 (D7316_02174, A0A3G8JL26), menB_2 (D7316_03208, A0A3G8JNF3), menB_5 (D7316_04745, A0A3G8JUC6)
  2-succinylbenzoyl-CoA + H(+) = 1,4-dihydroxy-2-naphthoyl-CoA + H2O [RHEA:26562]
Other members. Genes: menC_1 (D7316_02269, A0A3G8JMJ1)
